L-arginine degradation via ADI pathway in Eubacterium barkeri

Class: Amino-acid degradation. Proteins placed by automatic annotation (unreviewed entries).

Sub-pathway: carbamoyl phosphate from L-arginine
Step 1 of 2: arginine deiminase (EC 3.5.3.6). Genes: arcA (SAMN04488579_103165, A0A1H3CN71)
  L-arginine + H2O = L-citrulline + NH4(+) [RHEA:19597]
